# Spondylocostal Dysostosis, Autosomal Recessive

Organism: Mus musculus
Source: Rat Genome Database disease ontology annotations
Evidence codes: ISO sequence orthology

Genes annotated directly: ISO from CTD (5):
Dll3, Hes7, Lfng, Mesp2, Ripply2

Further genes annotated to more specific terms (1):
- Dmrt2 (doublesex and mab-3 related transcription factor 2)

Identifier: DOID:9006006
Synonyms: COSTOVERTEBRAL DYSPLASIA; VERTEBRAL ANOMALIES
Parent terms: is a spondylocostal dysostosis; is a autosomal recessive disease
Child terms with annotated genes: spondylocostal dysostosis 7 (1); spondylocostal dysostosis 6 (1); spondylocostal dysostosis 3 (1); spondylocostal dysostosis 2 (1); spondylocostal dysostosis 4 (1); spondylocostal dysostosis 1 (2)
